Organism: Martinezella miluonensis. Proteins placed by automatic annotation (unreviewed entries).

Sub-pathway: CMP-3-deoxy-D-manno-octulosonate from 3-deoxy-D-manno-octulosonate and CTP
Step 1 of 1: 3-deoxy-manno-octulosonate cytidylyltransferase (EC 2.7.7.38). Genes: kdsB (GA0061102_106728, A0A1C3X8W2)
  3-deoxy-alpha-D-manno-oct-2-ulosonate + CTP = CMP-3-deoxy-beta-D-manno-octulosonate + diphosphate [RHEA:23448]

Pathway: CMP-3-deoxy-D-manno-octulosonate biosynthesis (nucleotide-sugar biosynthesis) in Martinezella miluonensis.
